Organism: Diaporthe helianthi. Proteins placed by automatic annotation (unreviewed entries).

Sub-pathway: protein N(6)-(lipoyl)lysine from octanoyl-[acyl-carrier-protein]
Step 2 of 2: lipoyl synthase (EC 2.8.1.8). Genes: DHEL01_v202083 (A0A2P5IAK2)
  [[Fe-S] cluster scaffold protein carrying a second [4Fe-4S](2+) cluster] + N(6)-octanoyl-L-lysyl-[protein] + 2 oxidized [2Fe-2S]-[ferredoxin] + 2 S-adenosyl-L-methionine + 4 H(+) = [[Fe-S] cluster scaffold protein] + N(6)-[(R)-dihydrolipoyl]-L-lysyl-[protein] + 4 Fe(3+) + 2 hydrogen sulfide + 2 5'-deoxyadenosine + 2 L-methionine + 2 reduced [2Fe-2S]-[ferredoxin] [RHEA:16585]

Pathway: protein lipoylation via endogenous pathway (protein modification) in Diaporthe helianthi.
